ent-kaurene biosynthesis I

Organism: Camellia sinensis
Source: TeaCyc enzyme list, placed on PMN pathways by enzyme name (computationally predicted pathway/genome database)

Identifier: PWY-5032
Pathway class: Gibberellin and Gibberellin Precursor Biosynthesis
Part of: superpathway of gibberellin GA12 biosynthesis
Linked pathways: ent-kaurene -> GA12 biosynthesis
Evidence in the reference record: experimental

Summary (from the reference record of this pathway):
General information: The biosynthesis of ent-kaurene represents the first committed step in the biosynthesis of gibberellins in the terpenoid biosynthesis. As diterpenoids, gibberellins are synthesized from the geranylgeranyl diphosphate (GGPP), which is also an essential precursor in the biosynthesis of several isoprenoids necessary for plant growth and development such as carotenoids, prenyl quinines, chlorophylls and formation of geranygeranylated proteins. GGPP synthase catalyzes the condensation of IPP (originating, in plants, from the plastidic methylerythritol phosphate pathway I) with an allylic prenyl diphosphate FPP to give GGPP. Cyclization of the linear GGPP to the tetracyclic ent-kaurene occurs in two steps; first GGPP is converted to the bicyclic compound ent-copalyl diphosphate by an enzyme called copalyl diphosphate synthase (CPS) which is then converted to ent-kaurene by an ent-kaurene synthase (KS). In Arabidopsis, these enzymes have been shown to be localized in plastids. In the fungi Gibberella fujikuroi and Phaeosphaeria spp. CPS and KS activities reside in the same protein, albeit in separate catalytic sites [PMID 9268298, 10644675, 10803977]. In plants, however, both activities are carried by two separate enzymes. In Arabidopsis CPS transcripts are present in much lower quantities than those of KS transcripts, indicating that CPS may act as a bottle-neck regulator functioning as a branch point in terpenoid biosynthesis, and committing to the synthesis of ent-kaurenoids and GAs.

Reactions in order:
1. geranylgeranyl diphosphate => (-)-ent-copalyl diphosphate (EC 5.5.1.13; 5.5.1.13-RXN)
   enzyme: ent-copalyl diphosphate synthase, encoded by CSS0018744
2. (-)-ent-copalyl diphosphate => diphosphate + ent-kaurene (EC 4.2.3.19; 4.2.3.19-RXN)
   enzyme: ent-kaurene synthase, encoded by CSS0023808, CSS0004434, CSS0029546, CSS0034333

Genes (5): CSS0018744, CSS0023808, CSS0004434, CSS0029546, CSS0034333
